# Nicotinate and nicotinamide metabolism - Marinobacterium rhizophilum
KEGG pathway mrz00760
Organism: Marinobacterium rhizophilum (Prokaryotes > Bacteria > other Gammaproteobacteria > Marinobacterium)
Derived from the reference map by orthology, which does not show that the pathway is active here.
Only part of this genome's gene assignments is listed here.
Class: Metabolism > Metabolism of cofactors and vitamins

[NAD biosynthesis, aspartate => quinolinate => NAD (module M00115, partly present)]
1) L-Aspartate => Iminoaspartate. L-Aspartate + Oxygen <=> Iminoaspartate + Hydrogen peroxide (R00481, EC 1.4.3.16). Catalysed by L-aspartate oxidase: nadB (KDW95_21550).
2) Iminoaspartate => Quinolinate. Quinolinate + 2 H2O + Orthophosphate <=> Iminoaspartate + Glycerone phosphate (R04292, EC 2.5.1.72). Catalysed by quinolinate synthase: nadA (KDW95_08680).
3) Quinolinate => Nicotinate D-ribonucleotide. Reaction R03348.
4) Nicotinate D-ribonucleotide <=> Deamino-NAD+. ATP + Nicotinate D-ribonucleotide <=> Diphosphate + Deamino-NAD+ (R03005, EC 2.7.7.18). Catalysed by nicotinate-nucleotide adenylyltransferase: nadD (KDW95_13720).
5) Deamino-NAD+ => NAD+. Reaction R00189 or R00257.

[Further reactions]
* Succinate semialdehyde => Succinate. Succinate semialdehyde + NAD+ + H2O <=> Succinate + NADH + H+ (R00713, EC 1.2.1.16). Catalysed by succinate-semialdehyde dehydrogenase / glutarate-semialdehyde dehydrogenase: KDW95_01010, KDW95_02295, KDW95_18015.
* Succinate semialdehyde => Succinate. Succinate semialdehyde + NADP+ + H2O <=> Succinate + NADPH + H+ (R00714, EC 1.2.1.16, 1.2.1.79). Catalysed by succinate-semialdehyde dehydrogenase / glutarate-semialdehyde dehydrogenase: KDW95_01010, KDW95_02295, KDW95_18015.
* Nicotinate D-ribonucleotide => Nicotinate D-ribonucleoside. Nicotinate D-ribonucleotide + H2O <=> Nicotinate D-ribonucleoside + Orthophosphate (R03346, EC 3.1.3.5). Catalysed by 5'-nucleotidase: KDW95_22455; 5'/3'-nucleotidase: surE (KDW95_13320).
* Deamino-NAD+ => Nicotinate D-ribonucleotide. Deamino-NAD+ + H2O <=> AMP + Nicotinate D-ribonucleotide (R03004, EC 3.6.1.22, 3.6.1.9). Catalysed by NAD+ diphosphatase: nudC (KDW95_08480); nucleoside triphosphate diphosphatase: mazG (KDW95_21625).
* NAD+ => Nicotinamide D-ribonucleotide. NAD+ + H2O <=> AMP + Nicotinamide D-ribonucleotide (R00103, EC 3.6.1.22, 3.6.1.9). Catalysed by NAD+ diphosphatase: nudC; nucleoside triphosphate diphosphatase: mazG.
* Nicotinamide D-ribonucleotide <=> NAD+. ATP + Nicotinamide D-ribonucleotide <=> Diphosphate + NAD+ (R00137, EC 2.7.7.18). Catalysed by nicotinate-nucleotide adenylyltransferase: nadD.
* NAD+ <=> NADP+. NADPH + NAD+ <=> NADP+ + NADH (R00112, EC 1.6.1.1). Catalysed by NAD(P) transhydrogenase: sthA (KDW95_08385).
* NAD+ <=> NADP+. NADPH + NAD+ + H+ <=> NADP+ + NADH + H+ (R13176, EC 7.1.1.1). Catalysed by proton-translocating NAD(P)+ transhydrogenase subunit beta: pntB (KDW95_23020).
* Nicotinamide D-ribonucleotide => Nicotinamide-beta-riboside. Nicotinamide D-ribonucleotide + H2O <=> Nicotinamide-beta-riboside + Orthophosphate (R02323, EC 3.1.3.5). Catalysed by 5'-nucleotidase: KDW95_22455; 5'/3'-nucleotidase: surE.
